Cell wall organisation > lignin > monolignol conjugation and polymerization
Coffea canephora, MapMan bin assignment (PLAZA 5.0)

Identifier: 21.6.2
Parent bin: Cell wall organisation > lignin
Child terms with annotated genes: Cell wall organisation > lignin > monolignol conjugation and polymerization > p-coumaroyl-CoA:monolignol transferase (PMT) (1); Cell wall organisation > lignin > monolignol conjugation and polymerization > lignin laccase (7); Cell wall organisation > lignin > monolignol conjugation and polymerization > lignin peroxidase (2)

Cell wall organisation > lignin > monolignol conjugation and polymerization > p-coumaroyl-CoA:monolignol transferase (PMT) (1):
Cc07_g12350

Cell wall organisation > lignin > monolignol conjugation and polymerization > lignin laccase (7):
- Cc01_g13190
- Cc02_g06950
- Cc06_g01620
- Cc06_g02430
- Cc06_g02440
- Cc06_g02470
- Cc07_g14670

Cell wall organisation > lignin > monolignol conjugation and polymerization > lignin peroxidase (2):
Cc07_g10080, Cc10_g02430
